Cyanoamino acid metabolism - Arabidopsis lyrata (lyrate rockcress)
KEGG pathway aly00460
Organism: Arabidopsis lyrata (lyrate rockcress) (Eukaryotes > Plants > Eudicots > Mustard family)
Genes are placed on KEGG's reference pathway by orthology. The organism may not use every step.
Class: Metabolism > Metabolism of other amino acids

[Reactions]
- Formamide => Ammonia. Formamide + H2O <=> Formate + Ammonia (R00524, EC 3.5.1.49). Catalysed by formamidase: 110226250, 9303013.
- alpha-Aminopropiononitrile => Alanine. alpha-Aminopropiononitrile + 2 H2O <=> Alanine + Ammonia (R03542, EC 3.5.5.1). Catalysed by nitrilase: 110228405, 9311726, 9313400.
- gamma-Amino-gamma-cyanobutanoate => Glutamate. gamma-Amino-gamma-cyanobutanoate + 2 H2O <=> Glutamate + Ammonia (R01887, EC 3.5.5.1). Catalysed by nitrilase: 110228405, 9311726, 9313400.
- Hydrogen cyanide + L-Cysteine => 3-Cyano-L-alanine. L-Cysteine + Hydrogen cyanide <=> Hydrogen sulfide + 3-Cyano-L-alanine (R03524, EC 4.4.1.9). Catalysed by L-3-cyanoalanine synthase/ cysteine synthase: 9312681, 9319720.
- 3-Cyano-L-alanine => L-Aspartate. 3-Cyano-L-alanine + 2 H2O <=> L-Aspartate + Ammonia (R00486, EC 3.5.5.4). Catalysed by beta-cyano-L-alanine hydratase/nitrilase: 9310128.
- L-Asparagine => L-Aspartate. L-Asparagine + H2O <=> L-Aspartate + Ammonia (R00485, EC 3.5.1.1). Catalysed by L-asparaginase / beta-aspartyl-peptidase: 9307378, 9319048.
- 3-Cyano-L-alanine => L-Asparagine. L-Asparagine <=> 3-Cyano-L-alanine + H2O (R01267, EC 3.5.5.4, 4.2.1.65). Catalysed by beta-cyano-L-alanine hydratase/nitrilase: 9310128.
- 3-Cyano-L-alanine => gamma-Glutamyl-beta-cyanoalanine. 3-Cyano-L-alanine + L-Glutamate <=> gamma-Glutamyl-beta-cyanoalanine + H2O (R03970, EC 2.3.2.2). Catalysed by gamma-glutamyltranspeptidase / glutathione hydrolase / leukotriene-C4 hydrolase: 9302945, 9303493, 9304993.
- 3-Aminopropiononitrile => gamma-Glutamyl-beta-aminopropiononitrile. 3-Aminopropiononitrile + L-Glutamate <=> gamma-Glutamyl-beta-aminopropiononitrile + H2O (R03971, EC 2.3.2.2). Catalysed by gamma-glutamyltranspeptidase / glutathione hydrolase / leukotriene-C4 hydrolase: 9302945, 9303493, 9304993.
- Dhurrin => (S)-4-Hydroxymandelonitrile. Dhurrin + H2O <=> (S)-4-Hydroxymandelonitrile + beta-D-Glucose (R10035, EC 3.2.1.21). Catalysed by beta-glucosidase: 9302126, 9303552, 9303866, 9306561, 9308187, 9309853, 9312606, 9312607, 9312756, 9312757, 9316181, 9316182, 9316184, 9317316, 9319369, 9322695, 9324214, 9325487, 9327380, 9329458; beta-glucosidase: 9308032, 9309243, 9310092, 9311891, 9313605, 9313607; beta-glucosidase: 9303901, 9319172, 9319173, 9324127.
- Glycine <=> L-Serine. 5,10-Methylenetetrahydrofolate + Glycine + H2O <=> Tetrahydrofolate + L-Serine (R00945, EC 2.1.2.1). Catalysed by glycine hydroxymethyltransferase: 9302994, 9303311, 9304401, 9306422, 9308303, 9327283, 9329268.
- L-Phenylalanine => N-Hydroxy-L-phenylalanine. L-Phenylalanine + Oxygen + [Reduced NADPH---hemoprotein reductase] <=> N-Hydroxy-L-phenylalanine + [Oxidized NADPH---hemoprotein reductase] + H2O (R09579, EC 1.14.14.40). Catalysed by phenylalanine N-monooxygenase: 9309270.
- N-Hydroxy-L-phenylalanine => N,N-Dihydroxy-L-phenylalanine. N-Hydroxy-L-phenylalanine + Oxygen + [Reduced NADPH---hemoprotein reductase] <=> N,N-Dihydroxy-L-phenylalanine + [Oxidized NADPH---hemoprotein reductase] + H2O (R09580, EC 1.14.14.40). Catalysed by phenylalanine N-monooxygenase: 9309270.
- N,N-Dihydroxy-L-phenylalanine => (E)-Phenylacetaldoxime. N,N-Dihydroxy-L-phenylalanine <=> (E)-Phenylacetaldoxime + CO2 + H2O (R09581, EC 1.14.14.40). Catalysed by phenylalanine N-monooxygenase: 9309270.
- Mandelonitrile => Hydrogen cyanide. Mandelonitrile <=> Hydrogen cyanide + Benzaldehyde (R01767, EC 4.1.2.10). Catalysed by (R)-mandelonitrile lyase: 9324968; (R)-mandelonitrile lyase: 9309518.
- Prunasin => Mandelonitrile. Prunasin + H2O <=> Mandelonitrile + D-Glucose (R02558, EC 3.2.1.21). Catalysed by beta-glucosidase: 9302126, 9303552, 9303866, 9306561, 9308187, 9309853, 9312606, 9312607, 9312756, 9312757, 9316181, 9316182, 9316184, 9317316, 9319369, 9322695, 9324214, 9325487, 9327380, 9329458; beta-glucosidase: 9308032, 9309243, 9310092, 9311891, 9313605, 9313607; beta-glucosidase: 9303901, 9319172, 9319173, 9324127.
- Amygdalin => Prunasin. Prunasin + D-Glucose <=> Amygdalin + H2O (R02985, EC 3.2.1.21). Catalysed by beta-glucosidase: 9302126, 9303552, 9303866, 9306561, 9308187, 9309853, 9312606, 9312607, 9312756, 9312757, 9316181, 9316182, 9316184, 9317316, 9319369, 9322695, 9324214, 9325487, 9327380, 9329458; beta-glucosidase: 9308032, 9309243, 9310092, 9311891, 9313605, 9313607; beta-glucosidase: 9303901, 9319172, 9319173, 9324127.
- Lotaustralin => (2R)-2-Hydroxy-2-methylbutanenitrile. Lotaustralin + H2O <=> (2R)-2-Hydroxy-2-methylbutanenitrile + beta-D-Glucose (R10039, EC 3.2.1.21). Catalysed by beta-glucosidase: 9302126, 9303552, 9303866, 9306561, 9308187, 9309853, 9312606, 9312607, 9312756, 9312757, 9316181, 9316182, 9316184, 9317316, 9319369, 9322695, 9324214, 9325487, 9327380, 9329458; beta-glucosidase: 9308032, 9309243, 9310092, 9311891, 9313605, 9313607; beta-glucosidase: 9303901, 9319172, 9319173, 9324127.
- Linamarin => Acetone cyanohydrin. Linamarin + H2O <=> Acetone cyanohydrin + beta-D-Glucose (R10040, EC 3.2.1.21). Catalysed by beta-glucosidase: 9302126, 9303552, 9303866, 9306561, 9308187, 9309853, 9312606, 9312607, 9312756, 9312757, 9316181, 9316182, 9316184, 9317316, 9319369, 9322695, 9324214, 9325487, 9327380, 9329458; beta-glucosidase: 9308032, 9309243, 9310092, 9311891, 9313605, 9313607; beta-glucosidase: 9303901, 9319172, 9319173, 9324127.

[Compounds on the reference map, across all species]
Ammonia; Glycine; L-Aspartate; L-Serine; L-Phenylalanine; L-Tyrosine; L-Cysteine; L-Asparagine; L-Valine; Glutamate; L-Isoleucine; Formamide; Mandelonitrile; Prunasin; Hydrogen cyanide; Alanine; Linamarin; 3-Cyano-L-alanine; Acetone cyanohydrin; N-Hydroxy-L-tyrosine; (E)-2-Methylpropanal oxime; (S)-4-Hydroxymandelonitrile; (E)-4-Hydroxyphenylacetaldoxime; Dhurrin; 3-Aminopropiononitrile; gamma-Glutamyl-beta-cyanoalanine; alpha-Aminopropiononitrile; gamma-Amino-gamma-cyanobutanoate; gamma-Glutamyl-beta-aminopropiononitrile; Amygdalin; Lotaustralin; N,N-Dihydroxy-L-tyrosine; Phenylacetonitrile; (Z)-Phenylacetaldehyde oxime; (2R)-2-Hydroxy-2-methylbutanenitrile; (E)-2-Methylbutanal oxime; N-Hydroxy-L-phenylalanine; (E)-Phenylacetaldoxime; N,N-Dihydroxy-L-phenylalanine; N-Hydroxy-L-isoleucine; N,N-Dihydroxy-L-isoleucine; (Z)-2-Methylbutanal oxime; N-Hydroxy-L-valine; N,N-Dihydroxy-L-valine; (Z)-2-Methylpropanal oxime

[Related pathways]
- Alanine, aspartate and glutamate metabolism; Glycine, serine and threonine metabolism; Cysteine and methionine metabolism; Valine, leucine and isoleucine biosynthesis; Tyrosine metabolism; Phenylalanine metabolism; beta-Alanine metabolism; Selenocompound metabolism; D-Amino acid metabolism; Glutathione metabolism; Nitrogen metabolism
